Organism: Solanum tuberosum
Source: MapMan bin assignment (PLAZA 5.0)

Glutaredoxin (43):
LOC102599295 LOC102581348 LOC102600794 LOC107060512 LOC102593125 LOC102589662 LOC102605242 LOC102594741 LOC102580667 LOC102591615 LOC102604935 LOC102583390 LOC107058200 LOC102582011 GRX1 LOC102583719 LOC102599621 LOC102592585 LOC107060513 LOC102597992 LOC107060503 LOC102595060 LOC102593665 PGSC0003DMG400016034 LOC102581007
PGSC0003DMG400018157 LOC102598582 LOC102578615 LOC107060504 LOC107060467 PGSC0003DMG400016031 LOC102594409 PGSC0003DMG400010765 LOC102598912 LOC102583065 GRX3 LOC102600419 LOC102581681 LOC102580535 LOC102582728 PGSC0003DMG400010768 PGSC0003DMG400016030 LOC102601430

MapMan bin: Protein modification > S-glutathionylation
Identifier: 18.8
Parent bin: Protein modification
Child terms with annotated genes: Protein modification > S-glutathionylation > glutaredoxin (43)
